Organism: Hyaloscypha variabilis F. Proteins placed by automatic annotation (unreviewed entries).

Member: triose-phosphate isomerase (EC 5.3.1.1). Genes: L207DRAFT_543591 (A0A2J6RSJ2)
  D-glyceraldehyde 3-phosphate = dihydroxyacetone phosphate [RHEA:18585]
Member: phosphoenolpyruvate carboxykinase (ATP) (EC 4.1.1.49). Genes: L207DRAFT_533721 (A0A2J6RAT6)
  oxaloacetate + ATP = phosphoenolpyruvate + ADP + CO2 [RHEA:18617]
Member: pyruvate carboxylase (EC 6.4.1.1). Genes: L207DRAFT_544496 (A0A2J6RMW4)
  hydrogencarbonate + pyruvate + ATP = oxaloacetate + ADP + phosphate + H(+) [RHEA:20844]
Other members. Genes: L207DRAFT_551085 (A0A2J6S9X7)

Pathway: gluconeogenesis (carbohydrate biosynthesis) in Hyaloscypha variabilis F.
